Organism: Fischerella major NIES-592. Proteins placed by automatic annotation (unreviewed entries).

Other members. Genes: NIES592_21605 (A0A1U7GU15), NIES592_00750 (A0A1U7H4K7)

Pathway: trehalose biosynthesis (glycan biosynthesis) in Fischerella major NIES-592.
